Glycolysis in Cellulomonas cellasea

Class: Carbohydrate degradation. Proteins placed by automatic annotation (unreviewed entries).

Sub-pathway: D-glyceraldehyde 3-phosphate and glycerone phosphate from D-glucose
Step 2 of 4: glucose-6-phosphate isomerase (EC 5.3.1.9). Genes: pgi (CCE01nite_24450, A0A4Y3KYQ1)
  alpha-D-glucose 6-phosphate = beta-D-fructose 6-phosphate [RHEA:11816]
Step 3 of 4: diphosphate--fructose-6-phosphate 1-phosphotransferase (EC 2.7.1.90). Genes: pfp (CCE01nite_30690, A0A4Y3L1V7)
  beta-D-fructose 6-phosphate + diphosphate = beta-D-fructose 1,6-bisphosphate + phosphate + H(+) [RHEA:13613]
Step 3 of 4: 6-phosphofructokinase (EC 2.7.1.11). Genes: pfk (CCE01nite_29820, A0A4Y3KY58)
  beta-D-fructose 6-phosphate + ATP = beta-D-fructose 1,6-bisphosphate + ADP + H(+) [RHEA:16109]
Step 4 of 4: fructose-bisphosphate aldolase (EC 4.1.2.13). Genes: CCE01nite_16900 (A0A4Y3KTI4)
  beta-D-fructose 1,6-bisphosphate = D-glyceraldehyde 3-phosphate + dihydroxyacetone phosphate [RHEA:14729]

Sub-pathway: D-glyceraldehyde 3-phosphate from glycerone phosphate
Step 1 of 1: triose-phosphate isomerase (EC 5.3.1.1). Genes: tpiA (CCE01nite_29630, A0A4Y3KZY8)
  D-glyceraldehyde 3-phosphate = dihydroxyacetone phosphate [RHEA:18585]

Sub-pathway: pyruvate from D-glyceraldehyde 3-phosphate
Step 2 of 5: phosphoglycerate kinase (EC 2.7.2.3). Genes: pgk (CCE01nite_29640, A0A4Y3L0H8)
  (2R)-3-phosphoglycerate + ATP = (2R)-3-phospho-glyceroyl phosphate + ADP [RHEA:14801]
Step 3 of 5: phosphoglycerate mutase (2,3-diphosphoglycerate-dependent) (EC 5.4.2.11); phosphoglycerate mutase (2,3-diphosphoglycerate-independent) (EC 5.4.2.12). Genes: gpmA (CCE01nite_20810, A0A4Y3KVH8)
  (2R)-2-phosphoglycerate = (2R)-3-phosphoglycerate [RHEA:15901]
Step 4 of 5: phosphopyruvate hydratase (EC 4.2.1.11). Genes: eno (CCE01nite_36080, A0A4Y3KZ39)
  (2R)-2-phosphoglycerate = phosphoenolpyruvate + H2O [RHEA:10164]
Step 5 of 5: pyruvate kinase (EC 2.7.1.40). Genes: CCE01nite_39940 (A0A4Y3L3I7)
  pyruvate + ATP = phosphoenolpyruvate + ADP + H(+) [RHEA:18157]
